Phenylalanine degradation III

Organism: Phaseolus vulgaris
Source: Plant Reactome R-PVU-1119267; GO: L-phenylalanine catabolic process (GO:0006559)

Inferred computationally, by protein orthology, from the curated rice pathway; names of forms and residue numbers follow that pathway's proteins.

Part of: Amino acid catabolism

Steps, following the curated links (steps without a link are placed after those that make their inputs):

Step 1: Conversion of L-Phe into phenylpyruvate utilizing 2-oxo-glutarate
L-Phe + 2OG -> L-Glu + phenylpyruvate
Location: cytosol
Where:
  L-Phe = L-phenylalanine zwitterion
  2OG = 2-oxoglutarate(2-)
  L-Glu = L-glutamate(1-)
  phenylpyruvate = keto-phenylpyruvic acid

Step 2: Conversion of cytosolic phenylpyruvate into phenylacetaldehyde
phenylpyruvate -> CO2 + Phenylacetaldehyde
Location: cytosol
Catalyst: Homologues of PDC2, phenylpyruvate decarboxylase activity (EC 4.1.1.43)
Where:
  Homologues of PDC2 = any of LOC137819432, LOC137823912
Follows, from another pathway: aromatic amino acid transferase (in Phenylalanine biosynthesis I)
Leads to: step 3

Step 3: Conversion of cytosolic phenylacetaldehyde into phenylethanol
Phenylacetaldehyde + NADH -> NAD+ + 2-phenylethanol
Location: cytosol
Catalyst: Homologues of ADH, alcohol dehydrogenase (NAD+) activity (EC 1.1.1.1)
Where:
  Homologues of ADH = any of LOC137820258, LOC137813450, LOC137821890, LOC137813475

Genes (6): LOC137813450, LOC137813475, LOC137819432, LOC137820258, LOC137821890, LOC137823912